FAD biosynthesis in Enterococcus saccharolyticus subsp. saccharolyticus ATCC 43076

Class: Cofactor biosynthesis. Proteins placed by automatic annotation (unreviewed entries).

Sub-pathway: FAD from FMN
Step 1 of 1: FAD synthase (EC 2.7.7.2); riboflavin kinase (EC 2.7.1.26). Genes: OMQ_01513 (S0NIP8)
  FMN + ATP + H(+) = FAD + diphosphate [RHEA:17237]
  riboflavin + ATP = FMN + ADP + H(+) [RHEA:14357]
